Path2Models BMID000000142656: Pyrimidine metabolism
Organism: Advenella kashmirensis (strain DSM 17095 / LMG 22695 / WT001)
37 reactions and 34 genes.
The model assigns no subsystems; reactions are grouped by the KEGG pathway of their KEGG reaction, so a group may be only a fragment of its pathway. Arrows are two-way because the pipeline did not curate directions.

- thioredoxin + UDP ⇌ thioredoxin disulfide + H2O + dUDP in the intracellular. 2'-Deoxyuridine 5'-diphosphate:oxidized-thioredoxin 2'-oxidoreductase (EC 1.17.4.1), encoded by TKWG_14455 or TKWG_25794.
- H(+) + ATP + dUDP ⇌ dUTP(3-) + ADP in the intracellular. ATP:dUDP phosphotransferase (EC 2.7.4.6), encoded by TKWG_13490.
- H(+) + H2O + dCTP(3-) ⇌ NH4(+) + dUTP(3-) in the intracellular. dCTP aminohydrolase (EC 3.5.4.13, 3.5.4.14), encoded by TKWG_20590.
- H2O + dUTP(3-) ⇌ H(+) + diphosphate(3-) + dUMP in the intracellular. dUTP nucleotidohydrolase (EC 3.6.1.19, 3.6.1.23), encoded by TKWG_14935 or TKWG_11320.
- dUDP + ADP ⇌ dUMP + ATP in the intracellular. ATP:dUMP phosphotransferase (EC 2.7.4.14, 2.7.4.22, 2.7.4.25, 2.7.4.4, 2.7.4.9, 2.7.4.-), encoded by TKWG_11745.
- (6R)-5,10-methylenetetrahydrofolate + dUMP ⇌ dTMP + dihydrofolate(2-) in the intracellular. 5,10-Methylenetetrahydrofolate:dUMP C-methyltransferase (EC 2.1.1.45), encoded by TKWG_20475.
- dTDP + ADP ⇌ dTMP + ATP in the intracellular. ATP:dTMP phosphotransferase (EC 2.7.4.12, 2.7.4.9), encoded by TKWG_11745.
- H2O + dTMP ⇌ thymidine + phosphate in the intracellular. Thymidylate 5'-phosphohydrolase (EC 3.1.3.35, 3.1.3.5), encoded by TKWG_12245.
- diphosphate(3-) + A 3'-phosphopolynucleotide ⇌ UTP (3-) + A 3'-phosphopolynucleotide in the intracellular. UTP:RNA uridylyltransferase (EC 2.7.7.48, 2.7.7.52, 2.7.7.6), encoded by TKWG_11290 or TKWG_24100 or TKWG_25130.
- UDP + A 3'-phosphopolynucleotide ⇌ A 3'-phosphopolynucleotide + phosphate in the intracellular. polyribonucleotide:phosphate uridylyltransferase (EC 2.7.7.8), encoded by TKWG_17355.
- A 3'-phosphopolynucleotide + CTP(3-) ⇌ diphosphate(3-) + A 3'-phosphopolynucleotide in the intracellular. CTP:RNA cytidylyltransferase (DNA-directed) (EC 2.7.7.48, 2.7.7.6), encoded by TKWG_11290 or TKWG_24100 or TKWG_25130.
- CDP + A 3'-phosphopolynucleotide ⇌ A 3'-phosphopolynucleotide + phosphate in the intracellular. polyribonucleotide:phosphate cytidylyltransferase (EC 2.7.7.8), encoded by TKWG_17355.
- uracil + 5-phosphoribosyl diphosphate ⇌ diphosphate(3-) + UMP(2-) in the intracellular. UMP:diphosphate phospho-alpha-D-ribosyltransferase (EC 2.4.2.9), encoded by TKWG_06200 or TKWG_07135.
- diphosphate(3-) + DNA ⇌ dCTP(3-) + DNA in the intracellular. Deoxycytidine triphosphate:DNA deoxynucleotidyltransferase (DNA-directed) (EC 2.7.7.7), encoded by TKWG_00010 or TKWG_06765 or TKWG_08420 or TKWG_09465 or TKWG_09970 or TKWG_11750 or TKWG_15450 or TKWG_15785 or TKWG_15820.
- H(+) + ATP + dCDP ⇌ dCTP(3-) + ADP in the intracellular. ATP:dCDP phosphotransferase (EC 2.7.4.6), encoded by TKWG_13490.
- diphosphate(3-) + DNA ⇌ dTTP(3-) + DNA in the intracellular. deoxythymidine triphosphate:DNA deoxynucleotidyltransferase (DNA-directed) (EC 2.7.7.7), encoded by TKWG_00010 or TKWG_06765 or TKWG_08420 or TKWG_09465 or TKWG_09970 or TKWG_11750 or TKWG_15450 or TKWG_15785 or TKWG_15820.
- H(+) + dTDP + ATP ⇌ dTTP(3-) + ADP in the intracellular. ATP:dTDP phosphotransferase (EC 2.7.4.6), encoded by TKWG_13490.
- H(+) + diphosphate(3-) + UMP(2-) ⇌ UTP (3-) + H2O in the intracellular. Uridine triphosphate pyrophosphohydrolase (EC 3.1.3.31, 3.1.4.1, 3.6.1.19, 3.6.1.23, 3.6.1.8, 3.6.1.9), encoded by TKWG_11320.
- H(+) + UDP + ATP ⇌ UTP (3-) + ADP in the intracellular. ATP:UDP phosphotransferase (EC 2.7.4.6), encoded by TKWG_13490.
- H(+) + H2O + CTP(3-) ⇌ UTP (3-) + NH4(+) in the intracellular. CTP aminohydrolase (EC 3.5.4.13), encoded by TKWG_20590.
- 2 H(+) + CTP(3-) + ADP + phosphate ⇌ UTP (3-) + NH4(+) + ATP in the intracellular. UTP:ammonia ligase (ADP-forming) (EC 6.3.4.2), encoded by TKWG_15905.
- 2 H(+) + CTP(3-) + ADP + L-glutamate + phosphate ⇌ UTP (3-) + H2O + ATP + L-glutamine zwitterion in the intracellular. UTP:L-glutamine amido-ligase (ADP-forming) (EC 6.3.4.2), encoded by TKWG_15905.
- H2O + 2 ATP + L-glutamine zwitterion + bicarbonate ⇌ 2 H(+) + carbamoyl phosphate(2-) + 2 ADP + L-glutamate + phosphate in the intracellular. hydrogen-carbonate:L-glutamine amido-ligase (ADP-forming, carbamate-phosphorylating) (EC 6.3.5.5), encoded by TKWG_08455 or TKWG_08460.
- H(+) + N-carbamoyl-L-aspartate(2-) + phosphate ⇌ carbamoyl phosphate(2-) + L-aspartate(1-) in the intracellular. carbamoyl-phosphate:L-aspartate carbamoyltransferase (EC 2.1.3.2), encoded by TKWG_06205.
- UDP + ADP ⇌ ATP + UMP(2-) in the intracellular. ATP:UMP phosphotransferase (EC 2.7.4.14, 2.7.4.22, 2.7.4.25, 2.7.4.4), encoded by TKWG_11595 or TKWG_10590.
- H2O + UMP(2-) ⇌ uridine + phosphate in the intracellular. Uridine 5'-monophosphate phosphohydrolase (EC 3.1.3.1, 3.1.3.2, 3.1.3.25, 3.1.3.31, 3.1.3.5, 3.1.4.16), encoded by TKWG_12245.
- H(+) + orotidine 5'-phosphate(3-) ⇌ CO(2) + UMP(2-) in the intracellular. orotidine-5'-phosphate carboxy-lyase (UMP-forming) (EC 4.1.1.23), encoded by TKWG_20120.
- thioredoxin + CDP ⇌ thioredoxin disulfide + H2O + dCDP in the intracellular. 2'-Deoxycytidine diphosphate:oxidized-thioredoxin 2'-oxidoreductase (EC 1.17.4.1), encoded by TKWG_14455 or TKWG_25794.
- dCDP + ADP ⇌ dCMP(2-) + ATP in the intracellular. ATP:dCMP phosphotransferase (EC 2.7.4.14, 2.7.4.25, 2.7.4.-), encoded by TKWG_10590.
- H2O + dCMP(2-) ⇌ 2'-deoxycytidine + phosphate in the intracellular. 2'-Deoxycytidine 5'-monophosphate phosphohydrolase (EC 3.1.3.-, 3.1.3.5), encoded by TKWG_12245.
- H2O + dCDP ⇌ H(+) + dCMP(2-) + phosphate in the intracellular. dCDP nucleotidohydrolase (EC 3.6.1.12, 3.6.1.15, 3.6.1.19, 3.6.1.6, 3.6.1.9), encoded by TKWG_10590.
- H2O + (S)-dihydroorotate ⇌ H(+) + N-carbamoyl-L-aspartate(2-) in the intracellular. (S)-dihydroorotate amidohydrolase (EC 3.5.2.3), encoded by TKWG_06215 or TKWG_18765.
- H2O + 5,6-dihydrouracil ⇌ H(+) + N-carbamoyl-beta-alaninate in the intracellular. 5,6-Dihydrouracil amidohydrolase (EC 3.5.2.2), encoded by TKWG_22120.
- H(+) + CDP + ATP ⇌ CTP(3-) + ADP in the intracellular. ATP:CDP phosphotransferase (EC 2.7.4.3, 2.7.4.6), encoded by TKWG_13490.
- CDP + ADP ⇌ ATP + CMP in the intracellular. ATP:CMP phosphotransferase (EC 2.7.4.14, 2.7.4.25, 2.7.4.3), encoded by TKWG_10590.
- H2O + CMP ⇌ cytidine + phosphate in the intracellular. Cytidine-5'-monophosphate phosphohydrolase (EC 3.1.3.1, 3.1.3.2, 3.1.3.5), encoded by TKWG_12245.
- H2O + 5,6-dihydrothymine ⇌ H(+) + 3-ureido-isobutyrate in the intracellular. 5,6-Dihydrothymine amidohydrolase (EC 3.5.2.2), encoded by TKWG_22120.

Genes: TKWG_14455, TKWG_25794, TKWG_11595, TKWG_10590, TKWG_08455, TKWG_08460, TKWG_06205, TKWG_06215, TKWG_18765, TKWG_17355, TKWG_11290, TKWG_24100, TKWG_25130, TKWG_13490, TKWG_20590, TKWG_15905, TKWG_06200, TKWG_07135, TKWG_12245, TKWG_22120, TKWG_00010, TKWG_06765, TKWG_08420, TKWG_09465, TKWG_09970, TKWG_11750, TKWG_15450, TKWG_15785, TKWG_15820, TKWG_14935, TKWG_11320, TKWG_11745, TKWG_20475, TKWG_20120